Organism: Rattus norvegicus (translated from human by orthology)

Regulation collected from pathway and interaction resources:
Binding partners, no direction known: Abl1 [DOMINO, SPIKE; PMID 17474147]

Target: Osbpl5
Identifier: A0A8I5ZU98